Tricarboxylic acid cycle in Alkalibaculum sporogenes

Class: Carbohydrate metabolism. Proteins placed by automatic annotation (unreviewed entries).

Sub-pathway: isocitrate from oxaloacetate
Step 1 of 2: citrate synthase (unknown stereospecificity) (EC 2.3.3.16); citrate (Si)-synthase (EC 2.3.3.1). Genes: GC105_15180 (A0A6A7KCP1)
  oxaloacetate + acetyl-CoA + H2O = citrate + CoA + H(+) [RHEA:16845]

Not placed at a step:
Other members. Genes: GC105_04185 (A0A6A7K724)
